Pathway: Taurine and hypotaurine metabolism - Anopheles arabiensis
KEGG pathway aara00430
Organism: Anopheles arabiensis (Eukaryotes > Animals > Insects > Diptera)
Derived from the reference map by orthology, which does not show that the pathway is active here.
Class: Metabolism > Metabolism of other amino acids

## Reactions
  L-Cysteine => 3-Sulfino-L-alanine. L-Cysteine + Oxygen <=> 3-Sulfino-L-alanine (R00893, EC 1.13.11.20). Catalysed by cysteine dioxygenase: 120894565.
  L-Cysteate => Taurine. L-Cysteate <=> Taurine + CO2 (R01682, EC 4.1.1.15, 4.1.1.29). Catalysed by glutamate decarboxylase: Gad1 (120897528); sulfinoalanine decarboxylase / aspartate 1-decarboxylase: 120898183, black (120902118).
  Taurine => 5-L-Glutamyl-taurine. (5-L-Glutamyl)-peptide + Taurine <=> Peptide + 5-L-Glutamyl-taurine (R01687, EC 2.3.2.2). Catalysed by gamma-glutamyltranspeptidase / glutathione hydrolase / leukotriene-C4 hydrolase: 120901433, 120904218, 120906258.
  3-Sulfino-L-alanine => Hypotaurine. 3-Sulfino-L-alanine <=> Hypotaurine + CO2 (R02466, EC 4.1.1.15, 4.1.1.29). Catalysed by glutamate decarboxylase: Gad1; sulfinoalanine decarboxylase / aspartate 1-decarboxylase: 120898183, black.
  Cysteamine => Hypotaurine. Cysteamine + Oxygen <=> Hypotaurine (R02467, EC 1.13.11.19). Catalysed by cysteamine dioxygenase: 120894769.
